Organism: Chara braunii
Source: MapMan bin assignment (PLAZA 5.0)

Genes assigned to this bin (1):
- CBR_g39602

MapMan bin: Vesicle trafficking > post-Golgi trafficking > vesicle tethering > RAB-GTPase membrane association > RAB-GDI displacement factor (GDF) activities > H-class Rab-GDF protein
Identifier: 22.3.4.4.3.3
Parent bin: Vesicle trafficking > post-Golgi trafficking > vesicle tethering > RAB-GTPase membrane association > RAB-GDI displacement factor (GDF) activities
